O-Antigen repeat unit biosynthesis - Brevibacillus parabrevis
KEGG pathway bpab00542
Organism: Brevibacillus parabrevis (Prokaryotes > Bacteria > Bacilli > Brevibacillus)
The steps and any description are KEGG's general ones. This genome's genes are matched to them by orthology.
Class: Metabolism > Glycan biosynthesis and metabolism

Genes
PSE45_25770: MraY family glycosyltransferase [K02851; EC 2.7.8.33, 2.7.8.35]
